Glycine biosynthesis in Diaphorobacter ruginosibacter

Class: Amino-acid biosynthesis. Proteins placed by automatic annotation (unreviewed entries).

Sub-pathway: glycine from L-serine
Step 1 of 1: glycine hydroxymethyltransferase (EC 2.1.2.1). Genes: glyA (H9K76_14865, A0A7G9RJU9)
  (6R)-5,10-methylene-5,6,7,8-tetrahydrofolate + glycine + H2O = (6S)-5,6,7,8-tetrahydrofolate + L-serine [RHEA:15481]
